Pathway: O-Antigen nucleotide sugar biosynthesis - Flavobacterium psychrophilum CSF259-93
KEGG pathway fpc00541
Organism: Flavobacterium psychrophilum CSF259-93 (Prokaryotes > Bacteria > Bacteroidota > Flavobacterium)
Projected from a reference pathway through KEGG orthologs, so not all of it need apply to this organism.
Class: Metabolism > Glycan biosynthesis and metabolism

The O-antigen is a repetitive glycan polymer with a repeat unit of two to six sugar residues, and comprises the outermost and immunogenic domain of the lipopolysaccharide (map00540). Most of the sugar residues are derived from nucleotide sugars and the genes for their biosynthesis seem to be well conserved among Gram-negative bacterial species. They include UDP-sugars synthesized from Glc-1P via UDP-Glc or from GlcNAc-1P via UDP-GlcNAc, GDP-sugars synthesized from Fru-6P via GDP-Man, and dTDP-sugars and CDP-sugars synthesized from Glc-1P via dTDP-Glc and CDP-Glc, respectively. CMP-sugars are also synthesized from UDP-GlcNAc. The O-antigen nucleotide sugar biosynthesis genes often form gene clusters with glycosyltransferase genes and other processing genes such as for translocation and polymerization.

[dTDP-L-Rha biosynthesis, Glc-1P => dTDP-L-Rha (module M00793, complete in this genome)]
1. D-Glucose 1-phosphate => dTDP-glucose. dTTP + D-Glucose 1-phosphate <=> Diphosphate + dTDP-glucose (R02328, EC 2.7.7.24). Catalysed by glucose-1-phosphate thymidylyltransferase: FPSM_02583, FPSM_02205.
2. dTDP-glucose => dTDP-4-oxo-6-deoxy-D-glucose. dTDP-glucose <=> dTDP-4-oxo-6-deoxy-D-glucose + H2O (R06513, EC 4.2.1.46). Catalysed by dTDP-glucose 4,6-dehydratase: FPSM_02613, FPSM_02206.
3. dTDP-4-oxo-6-deoxy-D-glucose <=> dTDP-4-dehydro-beta-L-rhamnose (R06514, EC 5.1.3.13). Catalysed by dTDP-4-dehydrorhamnose 3,5-epimerase: FPSM_02615.
4. dTDP-4-dehydro-beta-L-rhamnose => dTDP-L-rhamnose. dTDP-L-rhamnose + NADP+ <=> dTDP-4-dehydro-beta-L-rhamnose + NADPH + H+ (R02777, EC 1.1.1.133). Catalysed by dTDP-4-dehydrorhamnose reductase: FPSM_02614.

[UDP-L-FucNAc biosynthesis, UDP-GlcNAc => UDP-L-FucNAc (module M00923, complete in this genome)]
1. UDP-N-acetyl-alpha-D-glucosamine => UDP-2-acetamido-2,6-dideoxy-beta-L-arabino-hexos-4-ulose. UDP-N-acetyl-alpha-D-glucosamine <=> UDP-2-acetamido-2,6-dideoxy-beta-L-arabino-hexos-4-ulose + H2O (R09697, EC 4.2.1.115). Catalysed by UDP-N-acetylglucosamine 4,6-dehydratase: FPSM_02200.
2. UDP-2-acetamido-2,6-dideoxy-beta-L-arabino-hexos-4-ulose <=> UDP-2-acetamido-2,6-dideoxy-beta-L-lyxo-4-hexulose (R12553, EC 1.1.1.367). Catalysed by UDP-2-acetamido-2,6-beta-L-arabino-hexul-4-ose reductase: FPSM_02198.
3. UDP-2-acetamido-2,6-dideoxy-beta-L-lyxo-4-hexulose => UDP-2-acetamido-2,6-dideoxy-beta-L-talose. UDP-2-acetamido-2,6-dideoxy-beta-L-lyxo-4-hexulose + NADPH + H+ <=> UDP-2-acetamido-2,6-dideoxy-beta-L-talose + NADP+ (R12552, EC 1.1.1.367). Catalysed by UDP-2-acetamido-2,6-beta-L-arabino-hexul-4-ose reductase: FPSM_02198.
4. UDP-2-acetamido-2,6-dideoxy-beta-L-talose <=> UDP-N-acetyl-beta-L-fucosamine (R10676, EC 5.1.3.28). Catalysed by UDP-N-acetyl-L-fucosamine synthase: FPSM_02197.

[UDP-GalNAcA biosynthesis, UDP-GlcNAc => UDP-GalNAcA (module M01036, complete in this genome)]
1. UDP-N-acetyl-alpha-D-glucosamine => UDP-N-acetyl-2-amino-2-deoxy-D-glucuronate. UDP-N-acetyl-alpha-D-glucosamine + 2 NAD+ + H2O <=> UDP-N-acetyl-2-amino-2-deoxy-D-glucuronate + 2 NADH + 2 H+ (R00421, EC 1.1.1.136). Catalysed by UDP-N-acetyl-D-glucosamine/UDP-N-acetyl-D-galactosamine dehydrogenase: FPSM_02208.
2. UDP-N-acetyl-2-amino-2-deoxy-D-glucuronate <=> UDP-N-acetyl-D-galactosaminuronic acid (R08706, EC 5.1.3.45). Catalysed by UDP-N-acetylglucosamine/UDP-N-acetyl-alpha-D-glucosaminouronate 4-epimerase: FPSM_02209.
3. From the substrate of step 1: UDP-N-acetyl-alpha-D-glucosamine <=> UDP-N-acetyl-D-galactosamine (R00418, EC 5.1.3.7). Catalysed by UDP-N-acetylglucosamine/UDP-N-acetyl-alpha-D-glucosaminouronate 4-epimerase: FPSM_02209.
4. UDP-N-acetyl-D-galactosamine => UDP-N-acetyl-D-galactosaminuronic acid. UDP-N-acetyl-D-galactosamine + 2 NAD+ + H2O <=> UDP-N-acetyl-D-galactosaminuronic acid + 2 NADH + 2 H+ (R06894, EC 1.1.1.-). Catalysed by UDP-N-acetyl-D-glucosamine/UDP-N-acetyl-D-galactosamine dehydrogenase: FPSM_02208.

[GDP-6-deoxy-Tal biosynthesis, GDP-Man => GDP-6-deoxy-Tal (module M01019, complete in this genome)]
1. GDP-mannose => GDP-4-dehydro-6-deoxy-D-mannose. GDP-mannose <=> GDP-4-dehydro-6-deoxy-D-mannose + H2O (R00888, EC 4.2.1.47). Catalysed by GDPmannose 4,6-dehydratase: FPSM_01169.
2. GDP-4-dehydro-6-deoxy-D-mannose => GDP-6-deoxy-D-talose. GDP-6-deoxy-D-talose + NAD+ <=> GDP-4-dehydro-6-deoxy-D-mannose + NADH + H+ (R03396, EC 1.1.1.135). Catalysed by GDP-6-deoxy-D-talose 4-dehydrogenase: FPSM_01168. Alternatively: GDP-6-deoxy-D-talose + NADP+ <=> GDP-4-dehydro-6-deoxy-D-mannose + NADPH + H+ (R03398, EC 1.1.1.135). Catalysed by GDP-6-deoxy-D-talose 4-dehydrogenase: FPSM_01168.

[CMP-Neu5Ac biosynthesis, bacteria, UDP-GlcNAc => CMP-Neu5Ac (module M00922, partly present)]
1. UDP-N-acetyl-alpha-D-glucosamine => N-Acetyl-D-mannosamine. UDP-N-acetyl-alpha-D-glucosamine + H2O <=> N-Acetyl-D-mannosamine + UDP (R00414, EC 3.2.1.183). Catalysed by UDP-N-acetylglucosamine 2-epimerase (hydrolysing): FPSM_02166.
2. N-Acetyl-D-mannosamine => N-Acetylneuraminate. N-Acetylneuraminate + Orthophosphate <=> N-Acetyl-D-mannosamine + Phosphoenolpyruvate + H2O (R01804, EC 2.5.1.56). Catalysed by N-acetylneuraminate synthase: FPSM_02167.
3. N-Acetylneuraminate <=> CMP-N-acetylneuraminate. Reaction R01117. No gene is listed for this step.

[Further reactions]
- UDP-glucose => UDP-glucuronate. UDP-glucose + H2O + 2 NAD+ <=> UDP-glucuronate + 2 NADH + 2 H+ (R00286, EC 1.1.1.22). Catalysed by UDPglucose 6-dehydrogenase: FPSM_02207.
- N-Acetyl-D-mannosamine 6-phosphate <=> N-Acetylneuraminate 9-phosphate. N-Acetylneuraminate 9-phosphate + Orthophosphate <=> N-Acetyl-D-mannosamine 6-phosphate + Phosphoenolpyruvate + H2O (R04435, EC 2.5.1.56). Catalysed by N-acetylneuraminate synthase: FPSM_02167.
- UDP-2-acetamido-2-deoxy-alpha-D-ribo-hex-3-uluronate => UDP-2-acetamido-3-amino-2,3-dideoxy-alpha-D-glucuronate. UDP-2-acetamido-2-deoxy-alpha-D-ribo-hex-3-uluronate + L-Glutamate <=> UDP-2-acetamido-3-amino-2,3-dideoxy-alpha-D-glucuronate + 2-Oxoglutarate (R10141, EC 2.6.1.98). Catalysed by UDP-2-acetamido-2-deoxy-ribo-hexuluronate aminotransferase: FPSM_00441.
- dTDP-4-oxo-6-deoxy-D-glucose => dTDP-4-amino-4,6-dideoxy-D-galactose. dTDP-4-amino-4,6-dideoxy-D-galactose + 2-Oxoglutarate <=> dTDP-4-oxo-6-deoxy-D-glucose + L-Glutamate (R04438, EC 2.6.1.59). Catalysed by dTDP-4-amino-4,6-dideoxygalactose transaminase: FPSM_02177.
- D-Mannose 1-phosphate <=> GDP-mannose. GTP + D-Mannose 1-phosphate <=> Diphosphate + GDP-mannose (R00885, EC 2.7.7.13). Catalysed by mannose-1-phosphate guanylyltransferase: FPSM_02296.

[Other genes on the map]
- FPSM_00442: UDP-glucose 4-epimerase [K01784; EC 5.1.3.2]
- FPSM_01014: Mannose-6-phosphate isomerase [K01809; EC 5.3.1.8]
- FPSM_01523: Phosphoglucomutase [K01840; EC 5.4.2.8]

[Compounds on the reference map, across all species]
UDP-glucose; UDP-N-acetyl-alpha-D-glucosamine; UDP-alpha-D-galactose; D-Fructose 6-phosphate; GDP-mannose; D-Glucose 1-phosphate; CMP-N-acetylneuraminate; UDP-glucuronate; UDP-N-acetyl-D-galactosamine; N-Acetylneuraminate; D-Mannose 6-phosphate; GDP-L-fucose; CDP-glucose; UDP-D-galacturonate; D-Mannose 1-phosphate; N-Acetyl-D-mannosamine; dTDP-4-dehydro-beta-L-rhamnose; dTDP-glucose; UDP-N-acetyl-D-mannosamine; CDP-4-dehydro-6-deoxy-D-glucose; GDP-4-dehydro-6-deoxy-D-mannose; CDP-abequose; UDP-L-iduronate; GDP-6-deoxy-D-talose; GDP-6-deoxy-D-mannose; dTDP-6-deoxy-beta-L-talose; dTDP-L-rhamnose; CDP-3,6-dideoxy-D-glucose; CDP-3,6-dideoxy-D-mannose; UDP-alpha-D-galactofuranose; dTDP-4-amino-4,6-dideoxy-D-glucose; CDP-4-dehydro-3,6-dideoxy-D-glucose; dTDP-4-amino-4,6-dideoxy-D-galactose; N-Acetyl-alpha-D-glucosamine 1-phosphate; UDP-N-acetyl-2-amino-2-deoxy-D-glucuronate; UDP-2-acetamido-4-dehydro-2,6-dideoxyglucose; UDP-2-acetamido-4-amino-2,4,6-trideoxy-alpha-D-glucose; dTDP-4-acetamido-4,6-dideoxy-D-glucose; UDP-N-acetyl-D-mannosaminouronate; dTDP-D-fucose; dTDP-4-oxo-6-deoxy-D-glucose; dTDP-3-oxo-6-deoxy-D-glucose; dTDP-3-amino-3,6-dideoxy-D-glucose; UDP-N-acetyl-D-galactosaminuronic acid; CDP-4-dehydro-3,6-dideoxy-D-glucose epimer; CDP-ascarylose; UDP-2,3-diacetamido-2,3-dideoxy-alpha-D-glucuronate; UDP-2,3-diacetamido-2,3-dideoxy-alpha-D-mannuronate; UDP-2-acetamido-2,6-dideoxy-beta-L-arabino-hexos-4-ulose; dTDP-3-amino-3,6-dideoxy-alpha-D-galactopyranose; dTDP-3-dehydro-6-deoxy-alpha-D-galactopyranose; UDP-4-amino-4,6-dideoxy-N-acetyl-beta-L-altrosamine; UDP-2,4-bis(acetamido)-2,4,6-trideoxy-beta-L-altropyranose; 2,4-Bis(acetamido)-2,4,6-trideoxy-beta-L-altropyranose; Pseudaminic acid; CMP-pseudaminic acid; dTDP-3-acetamido-3,6-dideoxy-alpha-D-galactopyranose; UDP-2-acetamido-3-amino-2,3-dideoxy-alpha-D-glucuronate; UDP-2-acetamido-2-deoxy-alpha-D-ribo-hex-3-uluronate; dTDP-4-acetamido-4,6-dideoxy-alpha-D-galactose; GDP-4-dehydro-3,6-dideoxy-alpha-D-mannose; GDP-beta-L-colitose; GDP-4-amino-4,6-dideoxy-alpha-D-mannose; GDP-4-acetamido-4,6-dideoxy-alpha-D-mannose; dTDP-alpha-D-fucofuranose; UDP-2-acetamido-2,6-dideoxy-beta-L-talose; UDP-2-acetamido-2,6-dideoxy-beta-L-lyxo-4-hexulose; UDP-N-acetyl-beta-L-fucosamine; UDP-2-acetamido-2-deoxy-alpha-D-galacturonamide; UDP-2,3-dideoxy-2-acetamido-3-acetamidino-alpha-D-mannuronic acid; UDP-2-acetamido-4-(D-alanylamino)-2,4,6-trideoxy-alpha-D-glucopyranose; UDP-2-acetamido-4-(D-alanylamino)-2,4,6-trideoxy-alpha-D-mannopyranose; 2-Acetamido-4-(D-alanylamino)-2,4,6-trideoxy-D-mannopyranose; 5-N-Acetyl-7-N-(D-alanyl)-legionaminic acid; CMP-5-N-acetyl-7-N-(D-alanyl)-legionaminic acid; UDP-2,4-diacetamido-2,4,6-trideoxy-beta-L-idose; UDP-2,4-diacetamido-2,4,6-trideoxy-beta-L-gulose; 2,4-Diacetamido-2,4,6-trideoxy-beta-L-gulose; 5,7-Diacetamido-3,5,7,9-tetradeoxy-L-glycero-D-galacto-non-2-ulosonic acid; CMP-5,7-diacetamido-3,5,7,9-tetradeoxy-L-glycero-D-galacto-non-2-ulosonic acid; dTDP-3-acetamido-3,6-dideoxy-alpha-D-glucose; UDP-2-acetamido-2,6-dideoxy-beta-L-mannose; UDP-2-acetamido-2,6-dideoxy-beta-L-glucose; UDP-2-acetamido-2,6-dideoxy-alpha-D-galactose; UDP-2-acetamido-2,6-dideoxy-alpha-D-glucose; UDP-2,6-dideoxy-2-acetamidino-beta-L-galactose; UDP-4-amino-4,6-dideoxy-N-acetyl-beta-L-idosamine; GDP-N-formyl-alpha-D-perosamine; UDP-2-acetamido-4-amino-2,4,6-trideoxy-D-galactose; UDP-2-acetamido-2-deoxy-L-altruronic acid

[Modules complete in this genome]
- CMP-KDO biosynthesis, ribulose-5P => CMP-KDO (M00063)
- dTDP-L-Rha biosynthesis, Glc-1P => dTDP-L-Rha (M00793)
- UDP-L-FucNAc biosynthesis, UDP-GlcNAc => UDP-L-FucNAc (M00923)
- UDP-GalNAcA biosynthesis, UDP-GlcNAc => UDP-GalNAcA (M01036)
- GDP-6-deoxy-Tal biosynthesis, GDP-Man => GDP-6-deoxy-Tal (M01019)

[Related pathways]
- Amino sugar and nucleotide sugar metabolism
